Ascorbate and aldarate metabolism - Marinobacter sp. JH2
KEGG pathway marj00053
Organism: Marinobacter sp. JH2 (Prokaryotes > Bacteria > other Gammaproteobacteria > Marinobacter)
Genes are placed on KEGG's reference pathway by orthology. The organism may not use every step.
Class: Metabolism > Carbohydrate metabolism

[UDP-GlcA/GalA biosynthesis, UDP-Glc => UDP-GlcA => UDP-GalA (module M00999, complete in this genome)]
Step 1: UDP-glucose => UDP-glucuronate. UDP-glucose + H2O + 2 NAD+ <=> UDP-glucuronate + 2 NADH + 2 H+ (R00286, EC 1.1.1.22). Catalysed by UDPglucose 6-dehydrogenase: rkpK (MARI_14110).
Step 2: UDP-glucuronate <=> UDP-D-galacturonate (R01385, EC 5.1.3.6). Catalysed by UDP-glucuronate 4-epimerase: wbgU_2 (MARI_13860).

[Further reactions]
- D-Glucuronolactone <=> D-Glucarate. D-Glucuronolactone + NAD+ + 2 H2O <=> D-Glucarate + NADH + H+ (R02957, EC 1.2.1.3). Catalysed by aldehyde dehydrogenase (NAD+): alkH (MARI_17920).
- 2,5-Dioxopentanoate <=> 2-Oxoglutarate. 2,5-Dioxopentanoate + NADP+ + H2O <=> 2-Oxoglutarate + NADPH + H+ (R00264, EC 1.2.1.3). Catalysed by aldehyde dehydrogenase (NAD+): alkH.

[Compounds on the reference map, across all species]
Pyruvate; 2-Oxoglutarate; UDP-glucose; Ascorbate; GDP-mannose; myo-Inositol; UDP-glucuronate; D-Glucuronate; D-Arabinose; D-Xylulose 5-phosphate; L-Arabinose; D-Galacturonate; 2,5-Dioxopentanoate; L-Arabinonate; D-Tagaturonate; UDP-D-galacturonate; 3-Dehydro-L-gulonate; D-Arabinono-1,4-lactone; 5-Dehydro-4-deoxy-D-glucarate; 2-Dehydro-3-deoxy-L-arabinonate; L-Gulonate; D-Glucarate; D-Arabinonate; D-Galactarate; L-Gulono-1,4-lactone; Monodehydroascorbate; L-Ribulose 5-phosphate; L-Arabinono-1,4-lactone; L-Galactono-1,4-lactone; 2-Hydroxy-3-oxopropanoate; Threonate; L-Galactose; GDP-L-galactose; D-Glucuronolactone; beta-D-Glucuronoside; 3-Dehydro-L-threonate; L-xylo-Hexulonolactone; L-Xylulose 5-phosphate; 2-Dehydro-3-deoxy-D-xylonate; 2-Dehydro-3-deoxy-D-glucarate; 1-Phospho-alpha-D-galacturonate; (4R,5S)-4,5,6-Trihydroxy-2,3-dioxohexanoate; D-Glucuronate 1-phosphate; L-Xylonate; L-Lyxonate; Dehydroascorbate; Dehydro-D-arabinono-1,4-lactone; 3-Dehydro-L-gulonate 6-phosphate; L-Gulose; L-Gulose 1-phosphate; GDP-L-gulose; beta-L-Galactose 1-phosphate; L-Galactonate; L-Ascorbate 6-phosphate; D-Galactaro-1,5-lactone; D-Galactaro-1,4-lactone; L-Galactono-1,5-lactone

[Modules complete in this genome]
- UDP-GlcA/GalA biosynthesis, UDP-Glc => UDP-GlcA => UDP-GalA (M00999)

[Related pathways]
- Citrate cycle (TCA cycle); Pentose and glucuronate interconversions; Fructose and mannose metabolism; Amino sugar and nucleotide sugar metabolism; Glyoxylate and dicarboxylate metabolism
